Pathway: Terpenoid backbone biosynthesis - Empedobacter stercoris
KEGG pathway este00900
Organism: Empedobacter stercoris (Prokaryotes > Bacteria > Bacteroidota > Empedobacter)
Projected from a reference pathway through KEGG orthologs, so not all of it need apply to this organism.
Class: Metabolism > Metabolism of terpenoids and polyketides

Terpenoids, also known as isoprenoids, are a large class of natural products consisting of isoprene (C5) units. There are two biosynthetic pathways, the mevalonate pathway and the non-mevalonate pathway or the MEP/DOXP pathway, for the terpenoid building blocks: isopentenyl diphosphate (IPP) and dimethylallyl diphosphate (DMAPP). The action of prenyltransferases then generates higher-order building blocks: geranyl diphosphate (GPP), farsenyl diphosphate (FPP), and geranylgeranyl diphosphate (GGPP), which are the precursors of monoterpenoids (C10), sesquiterpenoids (C15), and diterpenoids (C20), respectively. Condensation of these building blocks gives rise to the precursors of sterols (C30) and carotenoids (C40). The MEP/DOXP pathway is absent in higher animals and fungi, but in green plants the MEP/DOXP and mevalonate pathways co-exist in separate cellular compartments. The MEP/DOXP pathway, operating in the plastids, is responsible for the formation of essential oil monoterpenes and linalyl acetate, some sesquiterpenes, diterpenes, and carotenoids and phytol. The mevalonate pathway, operating in the cytosol, gives rise to triterpenes, sterols, and most sesquiterpenes.

C10-C20 isoprenoid biosynthesis, bacteria (module M00364, complete in this genome):
1) Dimethylallyl diphosphate + Isopentenyl diphosphate => Geranyl diphosphate. Dimethylallyl diphosphate + Isopentenyl diphosphate <=> Diphosphate + Geranyl diphosphate (R01658, EC 2.5.1.1). Catalysed by geranylgeranyl diphosphate synthase, type II: HNV03_06120.
2) Geranyl diphosphate + Isopentenyl diphosphate => trans,trans-Farnesyl diphosphate. Geranyl diphosphate + Isopentenyl diphosphate <=> Diphosphate + trans,trans-Farnesyl diphosphate (R02003, EC 2.5.1.10). Catalysed by geranylgeranyl diphosphate synthase, type II: HNV03_06120.
3) trans,trans-Farnesyl diphosphate + Isopentenyl diphosphate => Geranylgeranyl diphosphate. trans,trans-Farnesyl diphosphate + Isopentenyl diphosphate <=> Diphosphate + Geranylgeranyl diphosphate (R02061, EC 2.5.1.29). Catalysed by geranylgeranyl diphosphate synthase, type II: HNV03_06120.

C5 isoprenoid biosynthesis, mevalonate pathway (module M00095, partly present):
1) Acetyl-CoA <=> Acetoacetyl-CoA. 2 Acetyl-CoA <=> CoA + Acetoacetyl-CoA (R00238, EC 2.3.1.9). Catalysed by acetyl-CoA C-acetyltransferase: HNV03_02435.
2) Acetoacetyl-CoA + Acetyl-CoA => (S)-3-Hydroxy-3-methylglutaryl-CoA. (S)-3-Hydroxy-3-methylglutaryl-CoA + CoA <=> Acetyl-CoA + H2O + Acetoacetyl-CoA (R01978, EC 2.3.3.10). Catalysed by hydroxymethylglutaryl-CoA synthase: HNV03_11290.
3) (S)-3-Hydroxy-3-methylglutaryl-CoA => (R)-Mevalonate. Reaction R02082. No gene is listed for this step.
4) (R)-Mevalonate => (R)-5-Phosphomevalonate. ATP + (R)-Mevalonate <=> ADP + (R)-5-Phosphomevalonate (R02245, EC 2.7.1.36). Catalysed by mevalonate kinase: HNV03_11595.
5) (R)-5-Phosphomevalonate => (R)-5-Diphosphomevalonate. Reaction R03245. No gene is listed for this step.
6) (R)-5-Diphosphomevalonate => Isopentenyl diphosphate. ATP + (R)-5-Diphosphomevalonate <=> ADP + Orthophosphate + Isopentenyl diphosphate + CO2 (R01121, EC 4.1.1.33). Catalysed by diphosphomevalonate decarboxylase: mvaD (HNV03_10515).
7) Isopentenyl diphosphate <=> Dimethylallyl diphosphate (R01123, EC 5.3.3.2). Catalysed by isopentenyl-diphosphate Delta-isomerase: idi (HNV03_08595).

Further reactions:
- (S)-3-Hydroxy-3-methylglutaryl-CoA <=> (R)-Mevalonate. (R)-Mevalonate + CoA + 2 NAD+ <=> (S)-3-Hydroxy-3-methylglutaryl-CoA + 2 NADH + 2 H+ (R02081, EC 1.1.1.88). Catalysed by hydroxymethylglutaryl-CoA reductase: HNV03_12565.
- D-Glyceraldehyde 3-phosphate + Pyruvate <=> 1-Deoxy-D-xylulose 5-phosphate. Pyruvate + D-Glyceraldehyde 3-phosphate <=> 1-Deoxy-D-xylulose 5-phosphate + CO2 (R05636, EC 2.2.1.7). Catalysed by 1-deoxy-D-xylulose-5-phosphate synthase: HNV03_10865.
- trans,trans-Farnesyl diphosphate => di-trans,poly-cis-Undecaprenyl diphosphate. trans,trans-Farnesyl diphosphate + 8 Isopentenyl diphosphate <=> di-trans,poly-cis-Undecaprenyl diphosphate + 8 Diphosphate (R06447, EC 2.5.1.31). Catalysed by undecaprenyl diphosphate synthase: HNV03_11615.
- trans,trans-Farnesyl diphosphate => all-trans-Octaprenyl diphosphate. trans,trans-Farnesyl diphosphate + 5 Isopentenyl diphosphate <=> all-trans-Octaprenyl diphosphate + 5 Diphosphate (R09248, EC 2.5.1.90). Catalysed by octaprenyl-diphosphate synthase: HNV03_03520.

Modules complete in this genome:
- C10-C20 isoprenoid biosynthesis, bacteria (M00364)
